Urate degradation in Neobacillus cucumis

Class: Purine metabolism. Proteins placed by automatic annotation (unreviewed entries).

Sub-pathway: (S)-allantoin from urate
Step 3 of 3: 2-oxo-4-hydroxy-4-carboxy-5-ureidoimidazoline decarboxylase (EC 4.1.1.97). Genes: uraD (CVD27_03675, A0A2N5HSL2)
  5-hydroxy-2-oxo-4-ureido-2,5-dihydro-1H-imidazole-5-carboxylate + H(+) = (S)-allantoin + CO2 [RHEA:26301]
